1,6-anhydro-N-acetylmuramate degradation in Massilia psychrophila

Class: Amino-sugar metabolism. Proteins placed by automatic annotation (unreviewed entries).

Member: anhydro-N-acetylmuramic acid kinase (EC 2.7.1.170). Genes: anmK (CR103_09180, A0A2G8T228)
  1,6-anhydro-N-acetyl-beta-muramate + ATP + H2O = N-acetyl-D-muramate 6-phosphate + ADP + H(+) [RHEA:24952]
Member: N-acetylmuramic acid 6-phosphate etherase (EC 4.2.1.126). Genes: murQ (CR103_19330, A0A2G8SWN0)
  N-acetyl-D-muramate 6-phosphate + H2O = N-acetyl-D-glucosamine 6-phosphate + (R)-lactate [RHEA:26410]
